pyrimidine ribonucleosides salvage I

Organism: Brassica rapa ssp. Pekinensis
Source: ChinesecabbageCyc enzyme list, placed on PMN pathways by enzyme name (computationally predicted pathway/genome database)

Reaction steps:
1. H+ + H2O + cytidine => uridine + ammonium (EC 3.5.4.5; CYTIDEAM2-RXN)
   enzyme: cytidine deaminase, encoded by BRAA03G056100.3.5C, BRAA03G056110.3.5C, BRAA05G020440.3.5C, BRAA06G000890.3.5C
2. uridine + ATP => H+ + UMP + ADP (EC 2.7.1.48; URIDINEKIN-RXN)
   enzyme: uridine kinase, encoded by BRAA09G003410.3.5C, BRAA04G014400.3.5C, BRAA10G001610.3.5C, BRAA10G014330.3.5C, BRAA06G039180.3.5C, BRAA01G017320.3.5C, BRAA07G013420.3.5C, BRAA08G000320.3.5C, BRAA02G022750.3.5C, BRAA02G022790.3.5C, BRAA08G026200.3.5C, BRAA02G035930.3.5C, BRAA02G038970.3.5C
3. cytidine + ATP => CMP + ADP + H+ (EC 2.7.1.48, 2.7.1.213; CYTIKIN-RXN)
   no enzyme is linked to this step in the database

Genes (17): BRAA03G056100.3.5C, BRAA03G056110.3.5C, BRAA05G020440.3.5C, BRAA06G000890.3.5C, BRAA09G003410.3.5C, BRAA04G014400.3.5C, BRAA10G001610.3.5C, BRAA10G014330.3.5C, BRAA06G039180.3.5C, BRAA01G017320.3.5C, BRAA07G013420.3.5C, BRAA08G000320.3.5C, BRAA02G022750.3.5C, BRAA02G022790.3.5C, BRAA08G026200.3.5C, BRAA02G035930.3.5C, BRAA02G038970.3.5C

Identifier: PWY-7193
Pathway class: Pyrimidine Nucleotide Salvage
Part of: superpathway of pyrimidine ribonucleosides salvage
Linked pathways: CMP -> CMP phosphorylation; UMP -> UTP and CTP de novo biosynthesis
Evidence in the reference record: experimental

Summary (from the reference record of this pathway):
General Background The essential ribonucleoside triphosphates (UTP and CTP) can be synthesized either de novo (see superpathway of pyrimidine ribonucleotides de novo biosynthesis) or by utilizing free pyrimidine bases (uracil and cytosine) or their nucleosides (uridine and cytidine) by importing them from the environment. Both free bases and nucleosides can be imported into the cell by specialized transporters [PMID 8982282, 22616996, 22857534]. On the other hand, nucleotides (which are phosphorylated) can not be imported due to their negative charge, and thus can not be salvaged from the environment. Salvage is very important for many types of organisms and cells. Studies with the plant Arabidopsis thaliana showed that uracil salvage is necessary for early development [PMID 19563437] and that uridine salvage plays a crucial role in photoassimilate allocation and partioning [PMID 21828290]. The inability to salvage uracil caused a light-dependent dramatic pale-green to albino phenotype, dwarfism and the inability to produce viable progeny in loss-of-function mutants [PMID 19563437]. In mammals it is generally accepted that only the liver and kidney maintain de novo pyrimidine and purine synthesis, and supply other tissues and organs, including the brain, with pyrimidine nucleosides (mainly uridine) and purine nucleosides and bases for nucleotide synthesis [PMID 11782482, 15772079, 16769123]. Any of the pyrimidine bases and pyrimidine nucleosides can in theory serve as a total source of pyrimidine for ribonucleoside triphosphates biosynthesis (and subsequently for deoxyribonucleoside triphosphates synthesis). It is well documented that yeast prefer to salvage nucleobases, while animals prefer the salvage of nucleosides. About This Pathway The key enzyme in this salvage pathway is uridine-cytidine kinase (also known as uridine kinase, EC 2.7.1.48). This enzyme catalyzes the phosphorylation of the nucleosides uridine and cytidine to their monophosphate forms. The enzyme is found in archaea, bacteria, fungi, plants and animals, although some differences exists among the enzymes. For example, the enzyme from Escherichia coli prefers GTP as the phosphate donor [PMID 211379], while the mammalian enzyme prefers ATP. The enzymes from Arabidopsis thaliana are dual-domain proteins, with the second domain resembling EC 2.4.2.9, uracil phosphoribosyltransferase, although they were shown to lack such activity [PMID 19563437]. Another enzyme that participates in the salvage of nucleosides is cytidine deaminase (EC 3.5.4.5). It has been shown in Escherichia coli that exogenously supplied cytidine is not directly converted to CMP. Instead, a very active cytidine deaminase converts it rapidly to uridine, which is phosphorylated to UMP, and eventually converted to UTP and CTP. However, exogenously supplied cytidine will be phosphorylated to CMP if cytidine deaminase is blocked by mutation. This pathway was shown to be the exclusive pyrimidine ribonucleoside salvage pathway operating in potato tubers [PMID 12244448].
